Pathway: Biosynthesis of various plant secondary metabolites - Edaphobacter albus
KEGG pathway edg00999
Organism: Edaphobacter albus (Prokaryotes > Bacteria > Acidobacteriota > Edaphobacter)
The steps and any description are KEGG's general ones. This genome's genes are matched to them by orthology.
Class: Metabolism > Biosynthesis of other secondary metabolites

[Reactions]
* L-Methionine => S-Adenosyl-L-methionine. Orthophosphate + Diphosphate + S-Adenosyl-L-methionine <=> ATP + L-Methionine + H2O (R00177, EC 2.5.1.6). Catalysed by S-adenosylmethionine synthetase: H7846_05700.
* cis-beta-D-Glucosyl-2-hydroxycinnamate => cis-2-Hydroxycinnamate. cis-beta-D-Glucosyl-2-hydroxycinnamate + H2O <=> cis-2-Hydroxycinnamate + D-Glucose (R04998, EC 3.2.1.21). Catalysed by beta-glucosidase: H7846_11150.
